EMBL GEMs Sphingopyxis granuli TFA: Amino acids and related molecules
Organism: Sphingopyxis granuli TFA
7 reactions and 5 genes.
The model file names no subsystems; reactions are grouped by the subsystem or pathway that their identifiers have in BiGG, VMH, KEGG or MetaCyc, so a group may be only a fragment of its pathway.

1. Dihydroxy acid dehydratase  2 3 dihydroxy 3 methylpentanoate (DHAD3)
   (R)-2,3-Dihydroxy-3-methylpentanoate -> H2O + R 2 Oxo 3 methylpentanoate  (cytosol)

2. Isoleucine dehydrogenase (ILEDHr), EC 1.4.1.20, 1.4.1.9
   H2O + L-Isoleucine + NAD+ <-> H+ + NADH + Ammonium + R 2 Oxo 3 methylpentanoate  (cytosol)
   Genes: WP_067184403.1

3. Gamma glutamyltransferase (GGTAe2), EC 3.4.19, 3.4.19.13
   Reduced glutathione + H2O <-> Cys-Gly + L-Glutamate  (extracellular space)
   Genes: WP_067181168.1

4. Histidinol phosphate transaminase (HSTPTr), EC 2.6.1.9
   L-Glutamate + 3-(Imidazol-4-yl)-2-oxopropyl phosphate -> 2-Oxoglutarate + H+ + L-Histidinol phosphate  (cytosol)
   Genes: WP_067186593.1

5. Ornithine carbamoyltransferase (OCBT_1), EC 2.1.3.3
   Carbamoyl phosphate + L Ornithine <-> L-Citrulline + H+ + Phosphate  (cytosol)
   Genes: WP_067183460.1

6. Phosphoribosyl AMP cyclohydrolase (PRAMPC_1), EC 3.5.4.19
   H+ + H2O + 1-(5-Phosphoribosyl)-AMP -> 1-(5-Phosphoribosyl)-5-[(5-phosphoribosylamino)methylideneamino]imidazole-4-carboxamide  (cytosol)
   Genes: WP_067183828.1

7. 5 deoxyribos 5 ylhomocysteinase (RHCYS), EC 4.4.1.21
   H2O + S-Ribosyl-L-homocysteine -> L-Homocysteine + D-Ribose  (cytosol)

Genes: WP_067181168.1, WP_067186593.1, WP_067184403.1, WP_067183460.1, WP_067183828.1